Organism: Knoellia koreensis. Proteins placed by automatic annotation (unreviewed entries).

Other members. Genes: pup (HJG52_02820, A0A849H586), prcA (HJG52_02830, A0A849HC11), pafA (HJG52_02860, A0A849HEA1), prcB (HJG52_02825, A0A849HJV0)

Pathway: proteasomal Pup-dependent pathway (protein degradation) in Knoellia koreensis.
